Tricarboxylic acid cycle in Citrifermentans bemidjiense Bem

Class: Carbohydrate metabolism. Proteins placed by automatic annotation (unreviewed entries).

Sub-pathway: isocitrate from oxaloacetate
Step 2 of 2: aconitate hydratase (EC 4.2.1.3). Genes: acnA (Gbem_2173, B5EDI9)
  citrate = D-threo-isocitrate [RHEA:10336]
Step 2 of 2: aconitate hydratase (EC 4.2.1.3); 2-methylisocitrate dehydratase (EC 4.2.1.99). Genes: acnB (Gbem_1294, B5EI49)
  citrate = D-threo-isocitrate [RHEA:10336]
  (2S,3R)-3-hydroxybutane-1,2,3-tricarboxylate = 2-methyl-cis-aconitate + H2O [RHEA:17941]

Sub-pathway: succinate from succinyl-CoA (ligase route)
Step 1 of 1: succinate--CoA ligase (ADP-forming) (EC 6.2.1.5); succinate--CoA ligase (GDP-forming) (EC 6.2.1.4). Genes: sucC-2 (Gbem_1464, B5E7U6), sucD-2 (Gbem_1465, B5E7U7), sucD-3 (Gbem_3222, B5E9P7), sucC-3 (Gbem_3223, B5E9P8), sucD-1 (Gbem_0259, B5E9Z2), sucC-1 (Gbem_0260, B5E9Z3)
  succinate + ATP + CoA = succinyl-CoA + ADP + phosphate [RHEA:17661]
  GTP + succinate + CoA = succinyl-CoA + GDP + phosphate [RHEA:22120]

Not placed at a step:
Other members. Genes: gltA-1 (Gbem_1652, B5E9C8), gltA-2 (Gbem_3905, B5EFE2)
